Organism: Petunia axillaris
Source: MapMan bin assignment (PLAZA 5.0)

Genes assigned to this bin (1):
- Peaxi162Scf00089g01844

MapMan bin: Protein biosynthesis > ribosome biogenesis > small ribosomal subunit (SSU) > SSU processome > pre-40S ribosomal subunit nuclear assembly > MPP10 module > assembly factor (Mpp10)
Identifier: 17.1.3.2.1.1.3
Parent bin: Protein biosynthesis > ribosome biogenesis > small ribosomal subunit (SSU) > SSU processome > pre-40S ribosomal subunit nuclear assembly > MPP10 module
